Metabolic network rhea_YERPE of Yersinia pestis: one group of reactions.

- H(+) (translocated) <=> H(+) [generic compartment 1]
- N(7)-methyl-GTP + H2O <=> diphosphate + N(7)-methyl-GMP + H(+) [generic compartment 1]. Genes: YPO1593
- S-adenosyl-L-methionine + prephenate <=> carboxy-S-adenosyl-L-methionine + 3-phenylpyruvate + H2O [generic compartment 1]. Genes: YPO2050
- AH2 + NH4(+) + a 2-oxocarboxylate <=> A + a D-alpha-amino acid + H2O [generic compartment 1]. Genes: YPO2147
- a uridine in tRNA + NADPH <=> a 5,6-dihydrouridine in tRNA + NADP(+) [generic compartment 1]. Genes: YPO3655
- N(6)-(2-hydroxyisobutanoyl)-L-lysyl-[protein] + NAD(+) + H2O <=> L-lysyl-[protein] + nicotinamide + 2''-O-(2-hydroxyisobutanoyl)-ADP-D-ribose [generic compartment 1]. Genes: YPO1630
- 2 a 1,2-diacyl-sn-glycero-3-phospho-(1'-sn-glycerol) <=> a cardiolipin + glycerol [generic compartment 1]. Genes: YPO2188
- (3R)-hydroxydecanoyl-[ACP] <=> (2E)-decenoyl-[ACP] + H2O [generic compartment 1]. Genes: YPO1430
- S-sulfanyl-L-cysteinyl-[cysteine desulfurase] + [ThiS sulfur-carrier protein]-C-terminal Gly-Gly-AMP + AH2 <=> L-cysteinyl-[cysteine desulfurase] + AMP + [ThiS sulfur-carrier protein]-C-terminal-Gly-aminoethanethioate + A [generic compartment 1]. Genes: YPO3173
- uridine(341) in tmRNA + S-adenosyl-L-methionine <=> 5-methyluridine(341) in tmRNA + S-adenosyl-L-homocysteine [generic compartment 1]. Genes: YPO3911
- AH2 + pyruvate <=> (S)-lactate + A [generic compartment 1]. Genes: YPO1569
- N(6)-succinyl-L-lysyl-[protein] + NAD(+) + H2O <=> L-lysyl-[protein] + 2''-O-succinyl-ADP-D-ribose + nicotinamide [generic compartment 1]. Genes: YPO1630
- [protein-PII]-L-tyrosine + UMP <=> [protein-PII]-uridylyl-L-tyrosine + H2O [generic compartment 1]. Genes: YPO1042
- 2 Fe(2+) + 2 H(+) + H2O2 <=> 2 Fe(3+) + 2 H2O [generic compartment 1]. Genes: YPO2510
- L-methionyl-[protein] + a quinone + H2O <=> L-methionyl-(S)-S-oxide-[protein] + a quinol [generic compartment 1]. Genes: YPO3662
- L-methionyl-[protein] + a quinone + H2O <=> L-methionyl-(R)-S-oxide-[protein] + a quinol [generic compartment 1]. Genes: YPO3662
- 5-hydroxyuridine(34) in tRNA + carboxy-S-adenosyl-L-methionine <=> 5-carboxymethoxyuridine(34) in tRNA + S-adenosyl-L-homocysteine [generic compartment 1]. Genes: YPO2049
- N(6),N(6),N(6)-trimethyl-L-lysyl-[protein] + 3 S-adenosyl-L-homocysteine <=> L-lysyl-[protein] + 3 S-adenosyl-L-methionine [generic compartment 1]. Genes: YPO3656
- a uridine in tRNA + NADH <=> a 5,6-dihydrouridine in tRNA + NAD(+) [generic compartment 1]. Genes: YPO3655
- cytidine(32) in tRNA + S-sulfanyl-L-cysteinyl-[cysteine desulfurase] + AH2 + ATP <=> L-cysteinyl-[cysteine desulfurase] + 2-thiocytidine(32) in tRNA + diphosphate + AMP + A [generic compartment 1]. Genes: YPO2335
- O-acetyl-L-seryl-[protein] + CoA <=> L-seryl-[protein] + acetyl-CoA [generic compartment 1]. Genes: YOPJ_YERPE
- a 5'-end NAD(+)-phospho-ribonucleoside in mRNA + H2O <=> a 5'-end phospho-adenosine-phospho-ribonucleoside in mRNA + beta-nicotinamide D-ribonucleotide [generic compartment 1]. Genes: YPO3736
- L-threonyl-[protein] + acetyl-CoA <=> O-acetyl-L-threonyl-[protein] + CoA [generic compartment 1]. Genes: YOPJ_YERPE
- NADH + 2 a quinone <=> NAD(+) + 2 a 1,4-benzosemiquinone [generic compartment 1]. Genes: YPO2323
- yersinopine + NADP(+) + H2O <=> (2S)-2-amino-4-{[(1S)-1-carboxy-2-(1H-imidazol-4-yl)ethyl]amino}butanoate + NADPH + H(+) + pyruvate [generic compartment 1]. Genes: ODH_YERPE
- S-methyl-5'-thioadenosine + (2S)-2-amino-4-{[(1S)-1-carboxy-2-(1H-imidazol-4-yl)ethyl]amino}butanoate + H(+) <=> L-histidine + S-adenosyl-L-methionine [generic compartment 1]. Genes: NASLL_YERPE
- a tRNA with a 3' CCA end + 2 CTP + ATP <=> 3 diphosphate + a tRNA with a 3' CCACCA end [generic compartment 1]. Genes: YPO0650
- [protein]-peptidylproline (omega=0) <=> [protein]-peptidylproline (omega=180) [generic compartment 1]. Genes: YPO0193 or YPO0494 or YPO3158

Group: reactions without an EC number
